RNA biosynthesis > transcriptional regulation > transcription factor (FRS/FRF)
Oryza sativa Japonica Group, MapMan bin assignment (MapMan store resource 541)

Identifier: 15.5.43
Parent bin: RNA biosynthesis > transcriptional regulation

Genes assigned to this bin (88):
- LOC4329935 (protein FAR1-RELATED SEQUENCE 6)
- LOC4343903 (protein FAR1-RELATED SEQUENCE 5)
- LOC_Os01g16660
- LOC4336155 (protein FAR1-RELATED SEQUENCE 6)
- LOC_Os12g24810
- LOC_Os04g04400
- LOC_Os06g42520
- LOC_Os01g23840
- LOC4351567 (protein FAR1-RELATED SEQUENCE 5)
- LOC107278265 (protein FAR1-RELATED SEQUENCE 5)
- LOC4343610 (protein FAR1-RELATED SEQUENCE 5)
- LOC4333612 (protein FAR1-RELATED SEQUENCE 5)
- LOC_Os09g25510
- LOC112939366 (protein FAR1-RELATED SEQUENCE 5)
- LOC4344748 (protein FAR1-RELATED SEQUENCE 9)
- LOC_Os06g28250
- LOC_Os12g18010
- LOC4329933 (protein FAR1-RELATED SEQUENCE 6)
- LOC_Os06g13740
- LOC_Os02g31850
- LOC_Os02g40950
- LOC_Os06g13900
- LOC_Os04g10860
- LOC4341003 (protein FAR1-RELATED SEQUENCE 5)
- LOC_Os11g02964
- LOC_Os04g25100
- LOC_Os10g06860
- LOC4334298 (protein FAR1-RELATED SEQUENCE 6)
- LOC4335941 (protein FAR1-RELATED SEQUENCE 11)
- LOC_Os09g01780
- LOC_Os03g41800
- LOC_Os03g12490
- LOC_Os10g06890
- LOC9271882 (protein FAR1-RELATED SEQUENCE 9)
- LOC_Os02g25470
- LOC_Os06g42420
- LOC_Os11g45530
- LOC_Os08g33270
- LOC4343296 (protein FAR1-RELATED SEQUENCE 6)
- LOC107281147 (protein FAR1-RELATED SEQUENCE 5)
- LOC_Os05g39480
- LOC4332288 (protein FAR1-RELATED SEQUENCE 6)
- LOC_Os11g17430
- LOC_Os06g36970
- LOC4331837 (protein FAR1-RELATED SEQUENCE 5)
- LOC4329629 (protein FAR1-RELATED SEQUENCE 5)
- LOC4340242 (protein FAR1-RELATED SEQUENCE 9)
- LOC112939008 (uncharacterized LOC112939008)
- LOC_Os09g27390
- LOC4333920 (protein FAR1-RELATED SEQUENCE 5)
- LOC_Os10g14040
- LOC9269631 (protein FAR1-RELATED SEQUENCE 5)
- LOC_Os02g29640
- LOC4336993 (protein FAR1-RELATED SEQUENCE 5)
- LOC_Os07g01270
- LOC_Os05g39790
- LOC_Os12g24400
- LOC_Os11g02980
- LOC_Os03g24980
- LOC4334752 (protein FAR1-RELATED SEQUENCE 6)
- LOC4329033 (protein FAR1-RELATED SEQUENCE 5)
- LOC_Os08g20486
- LOC_Os09g08460
- LOC4335561 (protein FAR1-RELATED SEQUENCE 5)
- LOC_Os09g07200
- LOC112939064 (uncharacterized LOC112939064)
- LOC107276495 (protein FAR1-RELATED SEQUENCE 5)
- LOC107278266 (protein FAR1-RELATED SEQUENCE 5)
- LOC_Os05g30310
- LOC4351811 (protein FAR1-RELATED SEQUENCE 5)
- LOC_Os07g32110
- LOC4329597 (protein FAR1-RELATED SEQUENCE 5)
- LOC_Os01g71850
- LOC_Os03g24970
- LOC_Os03g42970
- LOC9269173 (uncharacterized LOC9269173)
- LOC_Os10g34884
- LOC9271442 (protein FAR1-RELATED SEQUENCE 12)
- LOC_Os06g28150
- LOC4332292 (uncharacterized LOC4332292)
- LOC_Os12g24870
- LOC112938787 (uncharacterized LOC112938787)
- LOC_Os01g63030
- LOC_Os11g19030
- LOC4341437 (protein FAR1-RELATED SEQUENCE 5)
- LOC_Os04g44630
- LOC_Os03g26360
- LOC_Os10g42160
